External stimuli response > temperature > cold response > cold-responsive protein kinase (CRPK)
Arabidopsis thaliana, MapMan bin assignment (MapMan store resource 532)

Identifier: 26.4.3.3
Parent bin: External stimuli response > temperature > cold response

Genes assigned to this bin (1):
- AT1G16670 (Protein kinase superfamily protein)
